# Klhl21
Organism: Rattus norvegicus (translated from human by orthology)
Identifier: D4A2K4
Protein name: Kelch-like protein 21

Regulation collected from pathway and interaction resources:
A0A0G2JSI8 regulates transcription of Klhl21 [HTRIdb; PMID 20610535]
A6JNT8 regulates transcription of Klhl21 [PAZAR; PMID 19505939]
E2f4 induces transcription of Klhl21 [DoRothEA-A, PAZAR, RegNetwork, TRED, DoRothEA confidence A; PMID 21247883]
Esr2 regulates transcription of Klhl21 [PAZAR; PMID 21235772]
Ets1 regulates transcription of Klhl21 [HOCOMOCO, PAZAR, DoRothEA confidence C; PMID 20019798]